Organism: Mus musculus (translated from human by orthology)

Regulation collected from pathway and interaction resources:
- H2ac1 activates [this gene product] [ACSN, BioGRID, HINT, SIGNOR; PMID 19203579, 22492721, 31376412, 31533041, 19203578, 19500350, 22980979, 24518117, 27153538, 27345151, 31501315, 33022275, 33710666, 36331508, 38242129]
- H2ac12 (Histone H2A type 1-H) activates [this gene product] [ACSN, BioGRID, HINT, SIGNOR; PMID 19203579, 22492721, 31376412, 31533041, 19203578, 19500350, 22980979, 24518117, 27153538, 27345151, 31501315, 33022275, 33710666, 36331508, 38242129]
- H2ac20 (Histone H2A type 2-C) activates [this gene product] [ACSN, BioGRID, HINT, SIGNOR; PMID 19203579, 22492721, 31376412, 31533041, 19203578, 19500350, 22980979, 24518117, 27153538, 27345151, 31501315, 33022275, 33710666, 36331508, 38242129]
- H2ac21 (Histone H2A type 2-B) activates [this gene product] [ACSN, BioGRID, HINT, SIGNOR; PMID 19203579, 22492721, 31376412, 31533041, 19203578, 19500350, 22980979, 24518117, 27153538, 27345151, 31501315, 33022275, 33710666, 36331508, 38242129]
- H2ac25 (Histone H2A type 3) activates [this gene product] [ACSN, BioGRID, HINT, SIGNOR; PMID 19203579, 22492721, 31376412, 31533041, 19203578, 19500350, 22980979, 24518117, 27153538, 27345151, 31501315, 33022275, 33710666, 36331508, 38242129]
- H2ac4 (Histone H2A type 1-B) activates [this gene product] [ACSN, BioGRID, HINT, SIGNOR; PMID 19203579, 22492721, 31376412, 31533041, 19203578, 19500350, 22980979, 24518117, 27153538, 27345151, 31501315, 33022275, 33710666, 36331508, 38242129]
- H2aj (Histone H2A.J) activates [this gene product] [ACSN, BioGRID, HINT, SIGNOR; PMID 19203579, 22492721, 31376412, 31533041, 19203578, 19500350, 22980979, 24518117, 27153538, 27345151, 31501315, 33022275, 33710666, 36331508, 38242129]
- H2ax (Histone H2AX) activates [this gene product] [ACSN, BioGRID, HINT, SIGNOR; PMID 19203579, 22492721, 31376412, 31533041, 19203578, 19500350, 22980979, 24518117, 27153538, 27345151, 31501315, 33022275, 33710666, 36331508, 38242129]
- Hist1h2af (Histone H2A type 1-F) activates [this gene product] [ACSN, BioGRID, HINT, SIGNOR; PMID 19203579, 22492721, 31376412, 31533041, 19203578, 19500350, 22980979, 24518117, 27153538, 27345151, 31501315, 33022275, 33710666, 36331508, 38242129]
- Hist2h2aa1; Hist2h2aa2 (Histone H2A type 2-A) activates [this gene product] [ACSN, BioGRID, HINT, SIGNOR; PMID 19203579, 22492721, 31376412, 31533041, 19203578, 19500350, 22980979, 24518117, 27153538, 27345151, 31501315, 33022275, 33710666, 36331508, 38242129]
- Dgcr8 (Microprocessor complex subunit DGCR8) activates [this gene product] [SIGNOR; PMID 34188037]
- Gm28043 activates [this gene product] [SPIKE; PMID 20385750]
- Herc2 (E3 ubiquitin-protein ligase HERC2) activates [this gene product] [SPIKE; PMID 20023648]
- L3mbtl2 (Lethal(3)malignant brain tumor-like protein 2) inhibits [this gene product] [SIGNOR; PMID 31225475]
- Otub1 (Ubiquitin thioesterase OTUB1) inhibits [this gene product] [SPIKE; PMID 21130715]
- Rnf8 (E3 ubiquitin-protein ligase RNF8) activates [this gene product] [SPIKE; PMID 20385750]
- Ubr5 inhibits [this gene product] [SIGNOR; PMID 22884692]
- Ar (Androgen receptor) regulates transcription of [this gene product] [HTRIdb; PMID 20610535]
- Foxp3 (Forkhead box protein P3) regulates transcription of [this gene product] [HTRIdb; PMID 20554955]
- Binding partners, no direction known: Laptm5 [HPRD, SPIKE; PMID 15231748]; Rnf11 [HPRD, IntAct, SPIKE; PMID 15231748, 32814053]; Rps27a [DIP, HINT, SPIKE; PMID 22266820, 26503038, 29330428, 17145710]; Sqstm1 [BioGRID, HINT; PMID 35224690, 27345151, 36331508]; Uba52 [DIP, HINT; PMID 22266820, 26503038]; Ubb [DIP, HINT; PMID 22266820, 26503038, 16499958, 38242129]; Ubc [DIP, HINT; PMID 22266820, 26503038, 21041483, 22742833, 28240985, 28406400, 29330428, 31699778]; Ube2d1 [BioGRID, HINT; PMID 27462807, 26508657, 31501315]; Ube2n [HINT, SPIKE; PMID 19203578, 34623328, 18077395]

Target: Rnf168
Identifier: E9PYW4